# Purine metabolism - Strigops habroptila (Kakapo)
KEGG pathway shab00230
Organism: Strigops habroptila (Kakapo) (Eukaryotes > Animals > Birds > Psittaciformes)
Genes are placed on KEGG's reference pathway by orthology. The organism may not use every step.
Class: Metabolism > Nucleotide metabolism

De novo purine biosynthesis, PRPP + glutamine => IMP (module M00048, complete in this genome):
(1) 5-Phospho-alpha-D-ribose 1-diphosphate + L-Glutamine => 5-Phosphoribosylamine. 5-Phosphoribosylamine + Diphosphate + L-Glutamate <=> L-Glutamine + 5-Phospho-alpha-D-ribose 1-diphosphate + H2O (R01072, EC 2.4.2.14). Catalysed by amidophosphoribosyltransferase: PPAT (115610195).
(2) 5-Phosphoribosylamine => 5'-Phosphoribosylglycinamide. ATP + 5-Phosphoribosylamine + Glycine <=> ADP + Orthophosphate + 5'-Phosphoribosylglycinamide (R04144, EC 6.3.4.13). Catalysed by phosphoribosylamine--glycine ligase / phosphoribosylglycinamide formyltransferase / phosphoribosylformylglycinamidine cyclo-ligase: 115601471, 115601577.
(3) 5'-Phosphoribosylglycinamide => 5'-Phosphoribosyl-N-formylglycinamide. 10-Formyltetrahydrofolate + 5'-Phosphoribosylglycinamide <=> Tetrahydrofolate + 5'-Phosphoribosyl-N-formylglycinamide (R04325, EC 2.1.2.2). Catalysed by phosphoribosylamine--glycine ligase / phosphoribosylglycinamide formyltransferase / phosphoribosylformylglycinamidine cyclo-ligase: 115601471, 115601577.
(4) 5'-Phosphoribosyl-N-formylglycinamide => 2-(Formamido)-N1-(5'-phosphoribosyl)acetamidine. ATP + 5'-Phosphoribosyl-N-formylglycinamide + L-Glutamine + H2O <=> ADP + Orthophosphate + 2-(Formamido)-N1-(5'-phosphoribosyl)acetamidine + L-Glutamate (R04463, EC 6.3.5.3). Catalysed by phosphoribosylformylglycinamidine synthase: PFAS (115603043).
(5) 2-(Formamido)-N1-(5'-phosphoribosyl)acetamidine => Aminoimidazole ribotide. ATP + 2-(Formamido)-N1-(5'-phosphoribosyl)acetamidine <=> ADP + Orthophosphate + Aminoimidazole ribotide (R04208, EC 6.3.3.1). Catalysed by phosphoribosylamine--glycine ligase / phosphoribosylglycinamide formyltransferase / phosphoribosylformylglycinamidine cyclo-ligase: 115601471, 115601577.
(6) Aminoimidazole ribotide => 5-Carboxyamino-1-(5-phospho-D-ribosyl)imidazole. Reaction R07404. No gene is listed for this step.
(7) 5-Carboxyamino-1-(5-phospho-D-ribosyl)imidazole <=> 1-(5-Phospho-D-ribosyl)-5-amino-4-imidazolecarboxylate. Reaction R07405. No gene is listed for this step.
Alternative to steps 6-7: Aminoimidazole ribotide <=> 1-(5-Phospho-D-ribosyl)-5-amino-4-imidazolecarboxylate. 1-(5-Phospho-D-ribosyl)-5-amino-4-imidazolecarboxylate <=> Aminoimidazole ribotide + CO2 (R04209, EC 4.1.1.21). Catalysed by phosphoribosylaminoimidazole carboxylase / phosphoribosylaminoimidazole-succinocarboxamide synthase: 115610194.
(8) 1-(5-Phospho-D-ribosyl)-5-amino-4-imidazolecarboxylate <=> 1-(5'-Phosphoribosyl)-5-amino-4-(N-succinocarboxamide)-imidazole. ATP + 1-(5-Phospho-D-ribosyl)-5-amino-4-imidazolecarboxylate + L-Aspartate <=> ADP + Orthophosphate + 1-(5'-Phosphoribosyl)-5-amino-4-(N-succinocarboxamide)-imidazole (R04591, EC 6.3.2.6). Catalysed by phosphoribosylaminoimidazole carboxylase / phosphoribosylaminoimidazole-succinocarboxamide synthase: 115610194.
(9) 1-(5'-Phosphoribosyl)-5-amino-4-(N-succinocarboxamide)-imidazole <=> 1-(5'-Phosphoribosyl)-5-amino-4-imidazolecarboxamide. 1-(5'-Phosphoribosyl)-5-amino-4-(N-succinocarboxamide)-imidazole <=> Fumarate + 1-(5'-Phosphoribosyl)-5-amino-4-imidazolecarboxamide (R04559, EC 4.3.2.2). Catalysed by adenylosuccinate lyase: ADSL (115604857).
(10) 1-(5'-Phosphoribosyl)-5-amino-4-imidazolecarboxamide => 1-(5'-Phosphoribosyl)-5-formamido-4-imidazolecarboxamide. 10-Formyltetrahydrofolate + 1-(5'-Phosphoribosyl)-5-amino-4-imidazolecarboxamide <=> Tetrahydrofolate + 1-(5'-Phosphoribosyl)-5-formamido-4-imidazolecarboxamide (R04560, EC 2.1.2.3). Catalysed by phosphoribosylaminoimidazolecarboxamide formyltransferase / IMP cyclohydrolase: ATIC (115608502).
(11) 1-(5'-Phosphoribosyl)-5-formamido-4-imidazolecarboxamide <=> IMP. IMP + H2O <=> 1-(5'-Phosphoribosyl)-5-formamido-4-imidazolecarboxamide (R01127, EC 3.5.4.10). Catalysed by phosphoribosylaminoimidazolecarboxamide formyltransferase / IMP cyclohydrolase: ATIC.

Adenine ribonucleotide degradation, AMP => Urate (module M00958, complete in this genome):
(1) AMP => IMP. AMP + H2O <=> IMP + Ammonia (R00181, EC 3.5.4.6). Catalysed by AMP deaminase: AMPD3 (115607131), AMPD2 (115602189), AMPD1 (115602281).
(2) IMP => Inosine. IMP + H2O <=> Inosine + Orthophosphate (R01126, EC 3.1.3.5). Catalysed by 5'-nucleotidase: NT5C (115616473), NT5M (115606623), 115618511, 115607561, NT5C2 (115608712), 115609757, NT5C1A (115616127); 5'-nucleotidase: NT5E (115609316).
(3) From the substrate of step 1: AMP => Adenosine. AMP + H2O <=> Adenosine + Orthophosphate (R00183, EC 3.1.3.5). Catalysed by 5'-nucleotidase: NT5C, NT5M, 115618511, 115607561, NT5C2, 115609757, NT5C1A; 5'-nucleotidase: NT5E.
(4) Adenosine => Inosine. Adenosine + H2O <=> Inosine + Ammonia (R01560, EC 3.5.4.4). Catalysed by adenosine deaminase: ADA (115615301); purine-nucleoside/S-methyl-5'-thioadenosine phosphorylase / adenosine deaminase: LACC1 (115604361); adenosine deaminase CECR1: ADA2 (115605738).
(5) Inosine <=> Hypoxanthine. Inosine + Orthophosphate <=> Hypoxanthine + alpha-D-Ribose 1-phosphate (R01863, EC 2.4.2.1). Catalysed by purine-nucleoside phosphorylase: 115619268, PNP (115619789); purine-nucleoside/S-methyl-5'-thioadenosine phosphorylase / adenosine deaminase: LACC1.
(6) Hypoxanthine => Xanthine. Hypoxanthine + NAD+ + H2O <=> Xanthine + NADH + H+ (R01768, EC 1.17.1.4). Catalysed by xanthine dehydrogenase/oxidase: XDH (115613736). Alternatively: Hypoxanthine + Oxygen + H2O <=> Xanthine + Hydrogen peroxide (R01769, EC 1.17.3.2). Catalysed by xanthine dehydrogenase/oxidase: XDH.
(7) Xanthine => Urate. Xanthine + NAD+ + H2O <=> Urate + NADH + H+ (R02103, EC 1.17.1.4). Catalysed by xanthine dehydrogenase/oxidase: XDH. Alternatively: Xanthine + H2O + Oxygen <=> Urate + Hydrogen peroxide (R02107, EC 1.17.3.2). Catalysed by xanthine dehydrogenase/oxidase: XDH.

Adenine ribonucleotide biosynthesis, IMP => ADP,ATP (module M00049, complete in this genome):
(1) IMP => N6-(1,2-Dicarboxyethyl)-AMP. GTP + IMP + L-Aspartate <=> GDP + Orthophosphate + N6-(1,2-Dicarboxyethyl)-AMP (R01135, EC 6.3.4.4). Catalysed by adenylosuccinate synthase: ADSS1 (115607077), ADSS2 (115613573).
(2) N6-(1,2-Dicarboxyethyl)-AMP => AMP. N6-(1,2-Dicarboxyethyl)-AMP <=> Fumarate + AMP (R01083, EC 4.3.2.2). Catalysed by adenylosuccinate lyase: ADSL.
(3) AMP <=> ADP. ATP + AMP <=> 2 ADP (R00127, EC 2.7.4.3). Catalysed by adenylate kinase: AK5 (115611262), AK8 (115616938), AK1 (115617217), AK4 (115611705), AK7 (115607329), AK2 (115615678); adenylate kinase: AK6 (115619384); adenylate/nucleoside-diphosphate kinase: AK9 (115609669). Alternatively: Nucleoside triphosphate + AMP <=> NDP + ADP (R00333, EC 2.7.4.10). Catalysed by nucleoside-triphosphate--adenylate kinase: AK3 (115619782).
(4) ADP <=> ATP. ATP + NDP <=> ADP + Nucleoside triphosphate (R00331, EC 2.7.4.6). Catalysed by nucleoside-diphosphate kinase: 115616527, 115616528, NME4 (115606356), NME3 (115606359), NME6 (115601758), NME7 (115603877); adenylate/nucleoside-diphosphate kinase: AK9.

Guanine ribonucleotide biosynthesis, IMP => GDP,GTP (module M00050, complete in this genome):
(1) IMP => Xanthosine 5'-phosphate. IMP + NAD+ + H2O <=> Xanthosine 5'-phosphate + NADH + H+ (R01130, EC 1.1.1.205). Catalysed by IMP dehydrogenase: IMPDH2 (115614905).
(2) Xanthosine 5'-phosphate => GMP. ATP + Xanthosine 5'-phosphate + Ammonia <=> AMP + Diphosphate + GMP (R01230, EC 6.3.5.2). Catalysed by GMP synthase (glutamine-hydrolysing): GMPS (115611360). Alternatively: ATP + Xanthosine 5'-phosphate + L-Glutamine + H2O <=> AMP + Diphosphate + GMP + L-Glutamate (R01231, EC 6.3.5.2). Catalysed by GMP synthase (glutamine-hydrolysing): GMPS.
(3) GMP <=> GDP. ATP + GMP <=> ADP + GDP (R00332, EC 2.7.4.8). Catalysed by guanylate kinase: GUK1 (115616878).
(4) GDP <=> GTP. ATP + GDP <=> ADP + GTP (R00330, EC 2.7.4.6). Catalysed by nucleoside-diphosphate kinase: 115616527, 115616528, NME4, NME3, NME6, NME7; adenylate/nucleoside-diphosphate kinase: AK9.

Guanine ribonucleotide degradation, GMP => Urate (module M00959, complete in this genome):
(1) GMP => Guanosine. GMP + H2O <=> Guanosine + Orthophosphate (R01227, EC 3.1.3.5). Catalysed by 5'-nucleotidase: NT5C, NT5M, 115618511, 115607561, NT5C2, 115609757, NT5C1A; 5'-nucleotidase: NT5E.
(2) Guanosine <=> Guanine. Guanosine + Orthophosphate <=> Guanine + alpha-D-Ribose 1-phosphate (R02147, EC 2.4.2.1). Catalysed by purine-nucleoside phosphorylase: 115619268, PNP; purine-nucleoside/S-methyl-5'-thioadenosine phosphorylase / adenosine deaminase: LACC1.
(3) Guanine => Xanthine. Guanine + H2O <=> Xanthine + Ammonia (R01676, EC 3.5.4.3). Catalysed by guanine deaminase: GDA (115619375).
(4) Xanthine => Urate. Reaction R02103 (XDH), as in step 7 of module M00958. Alternatively: Reaction R02107 (XDH), as in step 7 of module M00958.

Deoxyribonucleotide biosynthesis, ADP/GDP/CDP/UDP => dATP/dGTP/dCTP/dUTP (module M00053, complete in this genome):
(1) ADP => dADP. dADP + Thioredoxin disulfide + H2O <=> Thioredoxin + ADP (R02017, EC 1.17.4.1). Catalysed by ribonucleoside-diphosphate reductase subunit M1: RRM1 (115604317); ribonucleoside-diphosphate reductase subunit M2: RRM2B (115614394), RRM2 (115609859).
(2) dADP <=> dATP. ATP + dADP <=> ADP + dATP (R01137, EC 2.7.4.6). Catalysed by nucleoside-diphosphate kinase: 115616527, 115616528, NME4, NME3, NME6, NME7; adenylate/nucleoside-diphosphate kinase: AK9.
(3) New starting compound: GDP => dGDP. dGDP + Thioredoxin disulfide + H2O <=> GDP + Thioredoxin (R02019, EC 1.17.4.1). Catalysed by ribonucleoside-diphosphate reductase subunit M1: RRM1; ribonucleoside-diphosphate reductase subunit M2: RRM2B, RRM2.
(4) dGDP <=> dGTP. ATP + dGDP <=> ADP + dGTP (R01857, EC 2.7.4.6). Catalysed by nucleoside-diphosphate kinase: 115616527, 115616528, NME4, NME3, NME6, NME7; adenylate/nucleoside-diphosphate kinase: AK9.
(5) New starting compound: CDP => dCDP. dCDP + Thioredoxin disulfide + H2O <=> Thioredoxin + CDP (R02024, EC 1.17.4.1). Catalysed by ribonucleoside-diphosphate reductase subunit M1: RRM1; ribonucleoside-diphosphate reductase subunit M2: RRM2B, RRM2.
(6) dCDP => dCTP. ATP + dCDP <=> ADP + dCTP (R02326, EC 2.7.4.6). Catalysed by nucleoside-diphosphate kinase: 115616527, 115616528, NME4, NME3, NME6, NME7; adenylate/nucleoside-diphosphate kinase: AK9.
(7) New starting compound: UDP => dUDP. dUDP + Thioredoxin disulfide + H2O <=> Thioredoxin + UDP (R02018, EC 1.17.4.1). Catalysed by ribonucleoside-diphosphate reductase subunit M1: RRM1; ribonucleoside-diphosphate reductase subunit M2: RRM2B, RRM2.
(8) dUDP => dUTP. ATP + dUDP <=> ADP + dUTP (R02331, EC 2.7.4.6). Catalysed by nucleoside-diphosphate kinase: 115616527, 115616528, NME4, NME3, NME6, NME7; adenylate/nucleoside-diphosphate kinase: AK9.

Further reactions:
Urate => 5-Hydroxyisourate. Urate + Oxygen + H2O <=> 5-Hydroxyisourate + Hydrogen peroxide (R02106, EC 1.7.3.3). Catalysed by urate oxidase: 115612222.
D-Ribose 5-phosphate => 5-Phospho-alpha-D-ribose 1-diphosphate. ATP + D-Ribose 5-phosphate <=> AMP + 5-Phospho-alpha-D-ribose 1-diphosphate (R01049, EC 2.7.6.1). Catalysed by ribose-phosphate pyrophosphokinase: 115612903, 115612904, PRPS2 (115603160).
1-(5'-Phosphoribosyl)-5-amino-4-imidazolecarboxamide <=> 5-Amino-4-imidazolecarboxyamide. 1-(5'-Phosphoribosyl)-5-amino-4-imidazolecarboxamide + Diphosphate <=> 5-Amino-4-imidazolecarboxyamide + 5-Phospho-alpha-D-ribose 1-diphosphate (R04378, EC 2.4.2.7). Catalysed by adenine phosphoribosyltransferase: APRT (115619580).
Hypoxanthine => IMP. IMP + Diphosphate <=> Hypoxanthine + 5-Phospho-alpha-D-ribose 1-diphosphate (R01132, EC 2.4.2.8). Catalysed by hypoxanthine phosphoribosyltransferase: HPRT1 (115612618), 115600855.
Adenine <=> Deoxyadenosine. Deoxyadenosine + Orthophosphate <=> Adenine + 2-Deoxy-D-ribose 1-phosphate (R02557, EC 2.4.2.1). Catalysed by purine-nucleoside phosphorylase: 115619268, PNP.
Deoxyadenosine => dAMP. ATP + Deoxyadenosine <=> ADP + dAMP (R02089, EC 2.7.1.76). Catalysed by deoxycitidine/deoxyadenosine/deoxyguanosine kinase: DCK (115610649), 115605688, 115616164.
dAMP <=> dADP. ATP + dAMP <=> ADP + dADP (R01547, EC 2.7.4.3). Catalysed by adenylate kinase: AK5, AK8, AK1, AK4, AK7, AK2; adenylate kinase: AK6; adenylate/nucleoside-diphosphate kinase: AK9.
dAMP <=> Deoxyadenosine. dAMP + H2O <=> Deoxyadenosine + Orthophosphate (R02088, EC 3.1.3.5, 3.1.3.89). Catalysed by 5'-nucleotidase: NT5C, NT5M, 115618511, 115607561, NT5C2, 115609757, NT5C1A; 5'-deoxynucleotidase: HDDC2 (115609570); 5'-nucleotidase: NT5E.
Deoxyadenosine => Deoxyinosine. Deoxyadenosine + H2O <=> Deoxyinosine + Ammonia (R02556, EC 3.5.4.4). Catalysed by adenosine deaminase: ADA; adenosine deaminase CECR1: ADA2.
Deoxyinosine <=> Hypoxanthine. Deoxyinosine + Orthophosphate <=> Hypoxanthine + 2-Deoxy-D-ribose 1-phosphate (R02748, EC 2.4.2.1). Catalysed by purine-nucleoside phosphorylase: 115619268, PNP.
Adenine => 8-Hydroxyadenine. Adenine + NAD+ + H2O <=> 8-Hydroxyadenine + NADH + H+ (R12987, EC 1.17.1.4). Catalysed by xanthine dehydrogenase/oxidase: XDH.
8-Hydroxyadenine => 2,8-Dihydroxyadenine. 8-Hydroxyadenine + NAD+ + H2O <=> 2,8-Dihydroxyadenine + NADH + H+ (R12988, EC 1.17.1.4). Catalysed by xanthine dehydrogenase/oxidase: XDH.
8-Hydroxyadenine => 2,8-Dihydroxyadenine. 8-Hydroxyadenine + H2O + Oxygen <=> 2,8-Dihydroxyadenine + Hydrogen peroxide (R12990, EC 1.17.3.2). Catalysed by xanthine dehydrogenase/oxidase: XDH.
Adenine => 8-Hydroxyadenine. Adenine + H2O + Oxygen <=> 8-Hydroxyadenine + Hydrogen peroxide (R12989, EC 1.17.3.2). Catalysed by xanthine dehydrogenase/oxidase: XDH.
AMP <=> Adenine. AMP + Diphosphate <=> Adenine + 5-Phospho-alpha-D-ribose 1-diphosphate (R00190, EC 2.4.2.7). Catalysed by adenine phosphoribosyltransferase: APRT.
Adenosine <=> AMP. ATP + Adenosine <=> ADP + AMP (R00185, EC 2.7.1.20). Catalysed by adenosine kinase: ADK (115609136).
Adenosine <=> Adenine. Adenosine + Orthophosphate <=> Adenine + alpha-D-Ribose 1-phosphate (R01561, EC 2.4.2.1). Catalysed by purine-nucleoside phosphorylase: 115619268, PNP; purine-nucleoside/S-methyl-5'-thioadenosine phosphorylase / adenosine deaminase: LACC1.
Xanthine => Xanthosine 5'-phosphate. Xanthosine 5'-phosphate + Diphosphate <=> Xanthine + 5-Phospho-alpha-D-ribose 1-diphosphate (R02142, EC 2.4.2.8). Catalysed by hypoxanthine phosphoribosyltransferase: HPRT1, 115600855.
Xanthosine 5'-phosphate => Xanthosine. Xanthosine 5'-phosphate + H2O <=> Xanthosine + Orthophosphate (R02719, EC 3.1.3.5). Catalysed by 5'-nucleotidase: NT5C, NT5M, 115618511, 115607561, NT5C2, 115609757, NT5C1A; 5'-nucleotidase: NT5E.
Xanthosine <=> Xanthine. Xanthosine + Orthophosphate <=> Xanthine + alpha-D-Ribose 1-phosphate (R02297, EC 2.4.2.1). Catalysed by purine-nucleoside phosphorylase: 115619268, PNP.
ADP => AMP. ADP + H2O <=> AMP + Orthophosphate (R00122, EC 3.6.1.5). Catalysed by apyrase: ENTPD8 (115616892), 115617175, 115617176, ENTPD3 (115618458), ENTPD1 (115608700).
P1,P4-Bis(5'-adenosyl)tetraphosphate => ATP. P1,P4-Bis(5'-adenosyl)tetraphosphate + H2O <=> ATP + AMP (R00184, EC 3.6.1.17). Catalysed by bis(5'-nucleosidyl)-tetraphosphatase: NUDT2 (115600881).
ATP => ADP. ATP + H2O <=> ADP + Orthophosphate (R00086, EC 3.6.1.15, 3.6.1.5, 3.6.1.-). Catalysed by adenosinetriphosphatase: ENTPD2 (115616975); apyrase: ENTPD8, 115617175, 115617176, ENTPD3, ENTPD1; nucleoside-triphosphatase: NTPCR (115613673).
ATP => AMP. ATP + H2O <=> AMP + Diphosphate (R00087, EC 3.6.1.9). Catalysed by ectonucleotide pyrophosphatase/phosphodiesterase family member 1/3: ENPP1 (115609388), ENPP3 (115609389).
ATP => 3',5'-Cyclic AMP. ATP <=> 3',5'-Cyclic AMP + Diphosphate (R00089, EC 4.6.1.1). Catalysed by adenylate cyclase 1: ADCY1 (115612821); adenylate cyclase 2: ADCY2 (115614173); adenylate cyclase 3: ADCY3 (115610050); adenylate cyclase 5: ADCY5 (115608320); adenylate cyclase 6: ADCY6 (115618663); adenylate cyclase 7: ADCY7 (115601291); adenylate cyclase 8: ADCY8 (115616417); adenylate cyclase 9: ADCY9 (115607555); adenylate cyclase 10: ADCY10 (115619835).
3',5'-Cyclic AMP => AMP. 3',5'-Cyclic AMP + H2O <=> AMP (R00191, EC 3.1.4.17, 3.1.4.53). Catalysed by cAMP-specific phosphodiesterase 4: PDE4B (115611614), PDE4C (115618215), PDE4D (115619459), PDE4A (115603390); cGMP-inhibited 3',5'-cyclic phosphodiesterase B: PDE3B (115606830); dual 3',5'-cyclic-AMP and -GMP phosphodiesterase 11: PDE11A (115608305); calcium/calmodulin-dependent 3',5'-cyclic nucleotide phosphodiesterase: PDE1C (115610583), PDE1A (115608746), PDE1B (115603098); cGMP-dependent 3',5'-cyclic phosphodiesterase: PDE2A (115603759); high affinity cAMP-specific 3',5'-cyclic phosphodiesterase 7: PDE7A (115611984), PDE7B (115609703); high affinity cAMP-specific and IBMX-insensitive 3',5'-cyclic phosphodiesterase 8: PDE8A (115612469), PDE8B (115601383); cAMP and cAMP-inhibited cGMP 3',5'-cyclic phosphodiesterase 10: PDE10A (115613796); cGMP-inhibited 3',5'-cyclic phosphodiesterase A: PDE3A (115605178).
GMP => IMP. IMP + Ammonia + NADP+ <=> GMP + NADPH + H+ (R01134, EC 1.7.1.7). Catalysed by GMP reductase: GMPR (115607179).
Guanine => GMP. GMP + Diphosphate <=> Guanine + 5-Phospho-alpha-D-ribose 1-diphosphate (R01229, EC 2.4.2.8). Catalysed by hypoxanthine phosphoribosyltransferase: HPRT1, 115600855.
GDP => GMP. GDP + H2O <=> GMP + Orthophosphate (R00328, EC 3.6.1.5, 3.6.1.6). Catalysed by apyrase: ENTPD8, 115617175, 115617176, ENTPD3, ENTPD1; ectonucleoside triphosphate diphosphohydrolase 5/6: ENTPD5 (115606056), ENTPD6 (115613603); soluble calcium-activated nucleotidase 1: CANT1 (115616560); ectonucleoside triphosphate diphosphohydrolase 4: ENTPD4 (115618471).
dGTP => dGMP. dGTP + H2O <=> dGMP + Diphosphate (R01855, EC 3.6.1.-). Catalysed by XTP/dITP diphosphohydrolase: ITPA (115611640).
dGMP <=> Deoxyguanosine. dGMP + H2O <=> Deoxyguanosine + Orthophosphate (R01968, EC 3.1.3.5, 3.1.3.89). Catalysed by 5'-nucleotidase: NT5C, NT5M, 115618511, 115607561, NT5C2, 115609757, NT5C1A; 5'-deoxynucleotidase: HDDC2; 5'-nucleotidase: NT5E.
Deoxyguanosine <=> dGMP. ATP + Deoxyguanosine <=> ADP + dGMP (R01967, EC 2.7.1.113). Catalysed by deoxycitidine/deoxyadenosine/deoxyguanosine kinase: DCK, 115605688, 115616164; deoxyguanosine kinase: DGUOK (115618478).
dGMP <=> dGDP. ATP + dGMP <=> ADP + dGDP (R02090, EC 2.7.4.8). Catalysed by guanylate kinase: GUK1.
N6-Succino-2-amino-2'-deoxyadenylate => dZMP. N6-Succino-2-amino-2'-deoxyadenylate <=> dZMP + Fumarate (R12851, EC 4.3.2.2). Catalysed by adenylosuccinate lyase: ADSL.
dZMP => dZDP. dZMP + ATP <=> dZDP + ADP (R12852, EC 2.7.4.8). Catalysed by guanylate kinase: GUK1.
dZDP => dZTP. dZDP + ATP <=> dZTP + ADP (R12853, EC 2.7.4.6). Catalysed by nucleoside-diphosphate kinase: 115616527, 115616528, NME4, NME3, NME6, NME7.
Deoxyguanosine <=> Guanine. Deoxyguanosine + Orthophosphate <=> Guanine + 2-Deoxy-D-ribose 1-phosphate (R01969, EC 2.4.2.1). Catalysed by purine-nucleoside phosphorylase: 115619268, PNP.
GTP => GDP. GTP + H2O <=> GDP + Orthophosphate (R00335, EC 3.6.1.5). Catalysed by apyrase: ENTPD8, 115617175, 115617176, ENTPD3, ENTPD1.
GTP => GMP. GTP + H2O <=> GMP + Diphosphate (R00426, EC 3.6.1.9). Catalysed by ectonucleotide pyrophosphatase/phosphodiesterase family member 1/3: ENPP1, ENPP3.
Guanosine 3'-diphosphate 5'-triphosphate <=> Guanosine 3',5'-bis(diphosphate). Guanosine 3'-diphosphate 5'-triphosphate + H2O <=> Guanosine 3',5'-bis(diphosphate) + Orthophosphate (R03409, EC 3.6.1.11). Catalysed by exopolyphosphatase: PRUNE1 (115602656).
Guanosine 3',5'-bis(diphosphate) <=> GDP. Guanosine 3',5'-bis(diphosphate) + H2O <=> GDP + Diphosphate (R00336, EC 3.1.7.2). Catalysed by guanosine-3',5'-bis(diphosphate) 3'-pyrophosphohydrolase: HDDC3 (115612941).
GTP => 3',5'-Cyclic GMP. GTP <=> 3',5'-Cyclic GMP + Diphosphate (R00434, EC 4.6.1.1, 4.6.1.2). Catalysed by adenylate cyclase 1: ADCY1; adenylate cyclase 2: ADCY2; adenylate cyclase 3: ADCY3; adenylate cyclase 5: ADCY5; adenylate cyclase 6: ADCY6; adenylate cyclase 7: ADCY7; adenylate cyclase 8: ADCY8; adenylate cyclase 9: ADCY9; adenylate cyclase 10: ADCY10; guanylate cyclase soluble subunit alpha: GUCY1A1 (115610426), GUCY1A2 (115604230); guanylate cyclase soluble subunit beta: GUCY1B1 (115610425), 115611143; heat-stable enterotoxin receptor: GUCY2C (115605273); guanylate cyclase 2D/E: 115603022; guanylate cyclase 2F: 115604462; atrial natriuretic peptide receptor 1: NPR1 (115602751); atrial natriuretic peptide receptor 2: 115601023.
3',5'-Cyclic GMP => GMP. 3',5'-Cyclic GMP + H2O <=> GMP (R01234, EC 3.1.4.17, 3.1.4.35). Catalysed by cGMP-inhibited 3',5'-cyclic phosphodiesterase B: PDE3B; dual 3',5'-cyclic-AMP and -GMP phosphodiesterase 11: PDE11A; calcium/calmodulin-dependent 3',5'-cyclic nucleotide phosphodiesterase: PDE1C, PDE1A, PDE1B; rod cGMP-specific 3',5'-cyclic phosphodiesterase subunit beta: PDE6B (115601362); cone cGMP-specific 3',5'-cyclic phosphodiesterase subunit alpha': PDE6C (115609138); retinal rod rhodopsin-sensitive cGMP 3',5'-cyclic phosphodiesterase subunit delta: PDE6D (115612130); retinal rod rhodopsin-sensitive cGMP 3',5'-cyclic phosphodiesterase subunit gamma: PDE6G (115616745); retinal cone rhodopsin-sensitive cGMP 3',5'-cyclic phosphodiesterase subunit gamma: PDE6H (115605295); high affinity cGMP-specific 3',5'-cyclic phosphodiesterase 9: PDE9A (115603729); cGMP-specific 3',5'-cyclic phosphodiesterase: PDE5A (115604800); cGMP-dependent 3',5'-cyclic phosphodiesterase: PDE2A; cAMP and cAMP-inhibited cGMP 3',5'-cyclic phosphodiesterase 10: PDE10A; cGMP-inhibited 3',5'-cyclic phosphodiesterase A: PDE3A.
GTP => P1,P4-Bis(5'-guanosyl) tetraphosphate. P1,P4-Bis(5'-guanosyl) tetraphosphate + H2O <=> GTP + GMP (R01232, EC 3.6.1.17). Catalysed by bis(5'-nucleosidyl)-tetraphosphatase: NUDT2.
P1,P3-Bis(5'-adenosyl) triphosphate => ADP. P1,P3-Bis(5'-adenosyl) triphosphate + H2O <=> ADP + AMP (R00187, EC 3.6.1.29). Catalysed by bis(5'-adenosyl)-triphosphatase: FHIT (115614542); ectonucleotide pyrophosphatase/phosphodiesterase family member 4: ENPP4 (115609514).
ITP => IDP. ITP + H2O <=> IDP + Orthophosphate (R00719, EC 3.6.1.5). Catalysed by apyrase: ENTPD8, 115617175, 115617176, ENTPD3, ENTPD1.
IDP <=> ITP. ATP + IDP <=> ADP + ITP (R00722, EC 2.7.4.6). Catalysed by nucleoside-diphosphate kinase: 115616527, 115616528, NME4, NME3, NME6, NME7; adenylate/nucleoside-diphosphate kinase: AK9.
ITP => IMP. ITP + H2O <=> IMP + Diphosphate (R00720, EC 3.6.1.66). Catalysed by XTP/dITP diphosphohydrolase: ITPA.
IDP => IMP. IDP + H2O <=> IMP + Orthophosphate (R00961, EC 3.6.1.5, 3.6.1.6). Catalysed by apyrase: ENTPD8, 115617175, 115617176, ENTPD3, ENTPD1; ectonucleoside triphosphate diphosphohydrolase 5/6: ENTPD5, ENTPD6; soluble calcium-activated nucleotidase 1: CANT1; ectonucleoside triphosphate diphosphohydrolase 4: ENTPD4.
ADP-ribose => D-Ribose 5-phosphate. ADP-ribose + H2O <=> AMP + D-Ribose 5-phosphate (R01054, EC 3.6.1.13, 3.6.1.53). Catalysed by manganese-dependent ADP-ribose/CDP-alcohol diphosphatase: ADPRM (115616520); ADP-ribose diphosphatase / 8-oxo-dGDP phosphatase / ADP-D-ribose pyrophosphorylase: NUDT5 (115605681); ADP-ribose diphosphatase: NUDT9 (115610264).
alpha-D-Ribose 1-phosphate <=> D-Ribose 5-phosphate (R01057, EC 5.4.2.2, 5.4.2.7). Catalysed by phosphoglucomutase: PGM1 (115611394); phosphoglucomutase / phosphopentomutase: PGM2 (115610701).
P1,P4-Bis(5'-xanthosyl) tetraphosphate => XTP. P1,P4-Bis(5'-xanthosyl) tetraphosphate + H2O <=> XTP + Xanthosine 5'-phosphate (R02805, EC 3.6.1.17). Catalysed by bis(5'-nucleosidyl)-tetraphosphatase: NUDT2.
XTP => Xanthosine 5'-phosphate. XTP + H2O <=> Xanthosine 5'-phosphate + Diphosphate (R02720, EC 3.6.1.66). Catalysed by XTP/dITP diphosphohydrolase: ITPA.
dIDP <=> dITP. ATP + dIDP <=> ADP + dITP (R03530, EC 2.7.4.6). Catalysed by nucleoside-diphosphate kinase: 115616527, 115616528, NME4, NME3, NME6, NME7; adenylate/nucleoside-diphosphate kinase: AK9.
dITP => 2'-Deoxyinosine 5'-phosphate. dITP + H2O <=> 2'-Deoxyinosine 5'-phosphate + Diphosphate (R03531, EC 3.6.1.66). Catalysed by XTP/dITP diphosphohydrolase: ITPA.
Sulfate => Adenylyl sulfate. ATP + Sulfate <=> Diphosphate + Adenylyl sulfate (R00529, EC 2.7.7.4). Catalysed by 3'-phosphoadenosine 5'-phosphosulfate synthase: PAPSS1 (115610418), PAPSS2 (115608481).
Adenylyl sulfate => 3'-Phosphoadenylyl sulfate. ATP + Adenylyl sulfate <=> ADP + 3'-Phosphoadenylyl sulfate (R00509, EC 2.7.1.25). Catalysed by 3'-phosphoadenosine 5'-phosphosulfate synthase: PAPSS1, PAPSS2.

Compounds on the reference map, across all species:
ATP; ADP; CO2; Ammonia; AMP; GDP; Glycine; DNA; GTP; RNA; Glyoxylate; 3'-Phosphoadenylyl sulfate; Adenosine 3',5'-bisphosphate; Sulfate; L-Glutamine; ITP; Urea; IDP; D-Ribose 5-phosphate; 5-Phospho-alpha-D-ribose 1-diphosphate; IMP; dATP; GMP; Adenine; Carbamoyl phosphate; dADP; Oxalate; Adenosine; Adenylyl sulfate; Guanine; Hypoxanthine; dGTP; HCO3-; Inosine; ADP-ribose; Deoxyguanosine; dAMP; dGDP; dGMP; Urate; Xanthine; Guanosine; Allantoate; Deoxyadenosine; 3',5'-Cyclic AMP; (S)-Ureidoglycolate; alpha-D-Ribose 1-phosphate; Xanthosine 5'-phosphate; XTP; Oxalureate; 3',5'-Cyclic GMP; Guanosine 3',5'-bis(diphosphate); P1,P4-Bis(5'-adenosyl)tetraphosphate; P1,P4-Bis(5'-guanosyl) tetraphosphate; dIDP; dITP; 3'-AMP; Oxamate; Xanthosine; (S)-Ureidoglycine; (R)(-)-Allantoin; (S)-Allantoin; 2',3'-Cyclic AMP; N-Formiminoglycine; 5-Phosphoribosylamine; Aminoimidazole ribotide; Adenosine tetraphosphate; Inosine 5'-tetraphosphate; N6-(1,2-Dicarboxyethyl)-AMP; 5'-Phosphoribosylglycinamide; 5-Amino-4-imidazolecarboxyamide; 5'-Phosphoribosyl-N-formylglycinamide; P1,P4-Bis(5'-xanthosyl) tetraphosphate; Guanosine 3'-diphosphate 5'-triphosphate; 2-(Formamido)-N1-(5'-phosphoribosyl)acetamidine; 1-(5'-Phosphoribosyl)-5-amino-4-imidazolecarboxamide; 1-(5'-Phosphoribosyl)-5-formamido-4-imidazolecarboxamide; 1-(5-Phospho-D-ribosyl)-5-amino-4-imidazolecarboxylate; 1-(5'-Phosphoribosyl)-5-amino-4-(N-succinocarboxamide)-imidazole; 5-Aminoimidazole; Deoxyinosine; Urate-3-ribonucleoside; 5-Ureido-4-imidazole carboxylate; 5-Amino-4-imidazole carboxylate; Acetyl adenylate; Guanosine 3'-phosphate; 2',3'-Cyclic GMP; Imidazolone; 2'-Deoxyinosine 5'-phosphate; P1,P3-Bis(5'-adenosyl) triphosphate; 5'-Benzoylphosphoadenosine; 5'-Butyrylphosphoinosine; 5-Hydroxyisourate; 5-Hydroxy-2-oxo-4-ureido-2,5-dihydro-1H-imidazole-5-carboxylate; 5-Carboxyamino-1-(5-phospho-D-ribosyl)imidazole; N6-Succino-2-amino-2'-deoxyadenylate; dZMP; dZDP; dZTP; 8-Hydroxyadenine; 2,8-Dihydroxyadenine

Modules complete in this genome:
De novo purine biosynthesis, PRPP + glutamine => IMP (M00048)
Adenine ribonucleotide biosynthesis, IMP => ADP,ATP (M00049)
Guanine ribonucleotide biosynthesis, IMP => GDP,GTP (M00050)
Deoxyribonucleotide biosynthesis, ADP/GDP/CDP/UDP => dATP/dGTP/dCTP/dUTP (M00053)
PRPP biosynthesis, ribose-5P => PRPP (M00005)
Guanine ribonucleotide degradation, GMP => Urate (M00959)
Adenine ribonucleotide degradation, AMP => Urate (M00958)

Related pathways:
Pentose phosphate pathway; Arginine biosynthesis; Alanine, aspartate and glutamate metabolism; Glycine, serine and threonine metabolism; Histidine metabolism; Glyoxylate and dicarboxylate metabolism; Thiamine metabolism; Riboflavin metabolism; Folate biosynthesis
